One subsystem of EMBL GEMs Sulfurivirga caldicuralii DSM 17737, a genome-scale metabolic model of Sulfurivirga caldicuralii DSM 17737: 29 reactions and 12 genes.
The model file names no subsystems; reactions are grouped by the subsystem or pathway that their identifiers have in BiGG, VMH, KEGG or MetaCyc, so a group may be only a fragment of its pathway.

1. Acetyl-CoA C-acyltransferase (hexanoyl-CoA) (r), EC 2.3.1.9
   Acetyl-CoA + Hexanoyl-CoA (n-C6:0CoA) ⇌ 3-Oxooctanoyl-CoA + CoA  (cytosol)

2. 3-hydroxyacyl-CoA dehydrogenase (3-oxooctanoyl-CoA), EC 1.1.1.35
   3-Oxooctanoyl-CoA + H+ + NADH ⇌ (S)-3-Hydroxyoctanoyl-CoA + NAD+  (cytosol)

3. 3-hydroxyacyl-CoA dehydrogenase (3-oxooctanoyl-CoA), EC 1.1.1.35
   (S)-3-Hydroxyoctanoyl-CoA + NAD+ → 3-Oxooctanoyl-CoA + H+ + NADH  (cytosol)
   Genes: WP_074201534.1

4. Acetyl-CoA C-acyltransferase (octanoyl-CoA) (r), EC 2.3.1.9
   Acetyl-CoA + Octanoyl-CoA (n-C8:0CoA) ⇌ 3-Oxodecanoyl-CoA + CoA  (cytosol)

5. Acetyl-CoA carboxylase, EC 6.4.1.2
   Acetyl-CoA + ATP + Bicarbonate → ADP + H+ + Malonyl-CoA + Phosphate  (cytosol)
   Genes: WP_074201055.1 and WP_074201247.1 and WP_074201570.1 and WP_074201571.1

6. Malonyl-CoA-ACP transacylase, EC 2.3.1.86
   Acyl carrier protein + Malonyl-CoA ⇌ CoA + Malonyl-[acyl-carrier protein]  (cytosol)
   Genes: WP_074200998.1 or (WP_074200998.1 and WP_074201000.1)

7. Beta-ketoacyl-ACP synthase, EC 2.3.1.86
   Acetyl-ACP + H+ + Malonyl-[acyl-carrier protein] → Acyl carrier protein + Acetoacetyl-ACP + CO2  (cytosol)
   Genes: WP_074200997.1 or WP_074201001.1 or WP_074201794.1

8. Acetyl-CoA ACP transacylase, EC 2.3.1.86
   Acyl carrier protein + Acetyl-CoA ⇌ Acetyl-ACP + CoA  (cytosol)
   Genes: WP_074200997.1 or WP_074201794.1 or (WP_074200997.1 and WP_074201000.1)

9. Beta-ketoacyl-ACP synthase (2), EC 2.3.1.180
   Acetyl-CoA + H+ + Malonyl-[acyl-carrier protein] → Acetoacetyl-ACP + CO2 + CoA  (cytosol)
   Genes: WP_074200997.1

10. 3-hydroxy-myristoyl-ACP synthesis
   Dodecanoyl-ACP (n-C12:0ACP) + 2 H+ + Malonyl-[acyl-carrier protein] + NADPH → (R)-3-Hydroxytetradecanoyl-[acyl-carrier protein] + Acyl carrier protein + CO2 + NADP+  (cytosol)
   Genes: (WP_074200999.1 and WP_074201001.1) or (WP_074200999.1 and WP_074201794.1)

11. Malonyl-ACP decarboxylase, EC 4.1.1.87
   H+ + Malonyl-[acyl-carrier protein] → Acetyl-ACP + CO2  (cytosol)
   Genes: WP_074200997.1 or WP_074201794.1

12. Acyl-CoA dehydrogenase (hexanoyl-CoA), EC 1.3.99.3
   FAD + Hexanoyl-CoA (n-C6:0CoA) ⇌ FADH2 + Trans-Hex-2-enoyl-CoA  (cytosol)

13. 3-hydroxyacyl-CoA dehydratase (3-hydroxyhexanoyl-CoA), EC 4.2.1.74
   (S)-3-Hydroxyhexanoyl-CoA ⇌ H2O + Trans-Hex-2-enoyl-CoA  (cytosol)

14. Acyl-CoA dehydrogenase (hexadecanoyl-CoA), EC 1.3.99.3
   FAD + Palmitoyl-CoA (n-C16:0CoA) ⇌ FADH2 + Trans-Hexadec-2-enoyl-CoA  (cytosol)

15. 3-cis-2-trans-enoyl-CoA isomerase, EC 5.3.3.8
   Hexadecenoyl-CoA (n-C16:1CoA) ⇌ Trans-Hexadec-2-enoyl-CoA  (cytosol)
   Genes: WP_074201534.1

16. 3-cis-2-trans-enoyl-CoA isomerase, EC 5.3.3.8
   Tetradecenoyl-CoA (n-C14:1CoA) ⇌ Trans-Tetradec-2-enoyl-CoA  (cytosol)
   Genes: WP_074201534.1

17. 3-hydroxyacyl-CoA dehydratase (3-hydroxytetradecanoyl-CoA), EC 4.2.1.74
   (S)-3-Hydroxytetradecanoyl-CoA ⇌ H2O + Trans-Tetradec-2-enoyl-CoA  (cytosol)

18. 3-hydroxyacyl-CoA dehydratase (3-hydroxybutanoyl-CoA), EC 4.2.1.55
   (S)-3-Hydroxybutanoyl-CoA ⇌ Crotonoyl-CoA + H2O  (cytosol)

19. 3-hydroxyacyl-CoA dehydrogenase (acetoacetyl-CoA), EC 1.1.1.35
   (S)-3-Hydroxybutanoyl-CoA + NAD+ → Acetoacetyl-CoA + H+ + NADH  (cytosol)
   Genes: WP_074201534.1

20. 3-hydroxyacyl-CoA dehydrogenase (3-oxohexanoyl-CoA), EC 1.1.1.35
   (S)-3-Hydroxyhexanoyl-CoA + NAD+ → 3-Oxohexanoyl-CoA + H+ + NADH  (cytosol)
   Genes: WP_074201534.1

21. 3-hydroxyacyl-CoA dehydrogenase (3-oxotetradecanoyl-CoA), EC 1.1.1.35
   (S)-3-Hydroxytetradecanoyl-CoA + NAD+ → 3-Oxotetradecanoyl-CoA + H+ + NADH  (cytosol)
   Genes: WP_074201534.1

22. CDP-Diacylglycerol pyrophostatase (Ecoli)
   H2O + 0.02 CDPdiacylglycerol (E coli) → CMP + 2 H+ + 0.02 Phosphatidate (E.coli)  (cytosol)

23. CDP-Diacylglycerol synthetase (Ecoli)
   CTP + H+ + 0.02 Phosphatidate (E.coli) ⇌ Diphosphate + 0.02 CDPdiacylglycerol (E coli)  (cytosol)
   Genes: WP_074200821.1

24. 3-hydroxyacyl-CoA dehydrogenase (3-oxododecanoyl-CoA), EC 1.1.1.35
   3-Oxododecanoyl-CoA + H+ + NADH ⇌ (S)-3-Hydroxydodecanoyl-CoA + NAD+  (cytosol)

25. 3-hydroxyacyl-CoA dehydrogenase (3-oxododecanoyl-CoA), EC 1.1.1.35
   (S)-3-Hydroxydodecanoyl-CoA + NAD+ → 3-Oxododecanoyl-CoA + H+ + NADH  (cytosol)
   Genes: WP_074201534.1

26. 3-hydroxyacyl-CoA dehydrogenase (3-oxohexadecanoyl-CoA), EC 1.1.1.35
   3-Oxohexadecanoyl-CoA + H+ + NADH ⇌ (S)-3-Hydroxyhexadecanoyl-CoA + NAD+  (cytosol)

27. 3-hydroxyacyl-CoA dehydrogenase (3-oxohexadecanoyl-CoA), EC 1.1.1.35
   (S)-3-Hydroxyhexadecanoyl-CoA + NAD+ → 3-Oxohexadecanoyl-CoA + H+ + NADH  (cytosol)
   Genes: WP_074201534.1

28. 3-hydroxyacyl-CoA dehydrogenase (3-oxooctadecanoyl-CoA), peroxisomal, EC 1.1.1.35
   3-Oxooctadecanoyl-CoA + H+ + NADH ⇌ (S)-3-Hydroxyoctadecanoyl-CoA + NAD+  (cytosol)

29. 3-hydroxyacyl-CoA dehydrogenase (3-oxooctadecanoyl-CoA), EC 1.1.1.35
   (S)-3-Hydroxyoctadecanoyl-CoA + NAD+ → 3-Oxooctadecanoyl-CoA + H+ + NADH  (cytosol)
   Genes: WP_074201534.1

Subsystem: Membrane Lipid Metabolism